Organism: Brassica rapa
Source: MapMan bin assignment (PLAZA 5.0)

Genes assigned to this bin (1):
- BraA10t45327Z

MapMan bin: Cell cycle organisation > DNA replication > endoreduplication > somatic DNA topoisomerase VI complex > subunit TOP6A
Identifier: 13.2.6.1.1
Parent bin: Cell cycle organisation > DNA replication > endoreduplication > somatic DNA topoisomerase VI complex
